# Mucin type O-glycan biosynthesis - Acyrthosiphon pisum (pea aphid)
KEGG pathway api00512
Organism: Acyrthosiphon pisum (pea aphid) (Eukaryotes > Animals > Insects > other Insecta)
Projected from a reference pathway through KEGG orthologs, so not all of it need apply to this organism.
Class: Metabolism > Glycan biosynthesis and metabolism

Reactions
* [Protein]-L-serine + UDP-N-acetyl-D-galactosamine => Tn antigen. UDP-N-acetyl-D-galactosamine + [Protein]-L-serine <=> UDP + Tn antigen (R05907, EC 2.4.1.41). Catalysed by polypeptide N-acetylgalactosaminyltransferase: Pgant5 (100159657), Pgant2 (100162214), 100162325, Pgant7 (100164321), Pgant9 (100166413), 100166487, Pgant6 (100167831).
* Tn antigen => Thomsen-Friedenreich antigen. UDP-D-galactose + Tn antigen <=> UDP + Thomsen-Friedenreich antigen (R05908, EC 2.4.1.122). Catalysed by glycoprotein-N-acetylgalactosamine 3-beta-galactosyltransferase: 100168660; C1GALT1-specific chaperone 1: 100570371.
